One subsystem of EMBL GEMs Paenibacillus polymyxa SC2, a genome-scale metabolic model of Paenibacillus polymyxa SC2: 3 reactions and 2 genes.
The model file names no subsystems; reactions are grouped by the subsystem or pathway that their identifiers have in BiGG, VMH, KEGG or MetaCyc, so a group may be only a fragment of its pathway.

reaction | equation | compartment | EC | gene rule | PMID
Starch hydrolysis by alpha-1,4-amylase and alpha-1,6 pullulanase | 499 H2O + Starch n=1200 repeat units (300 repeat units amylose, 900 repeat units amylopectin, corresponds to potatoe starch) → 100 D-Glucose + 100 Maltose + 300 Maltotriose | extracellular space | - | WP_013371136.1 and WP_013372566.1 | -
Amylose hydrolysis by alpha-1,4-amylase | 199 H2O + Amylose (n=300 repeat units, alpha-1,4-glc) → 100 D-Glucose + 100 Maltose | extracellular space | - | WP_013371136.1 | -
Pullulane hydrolysis by alpha-1,6 pullulanase and ? | 399 H2O + Pullulan (n=1200 repeat units, alpha-1,4 and alph-1,6 bounds) → 400 Maltotriose | extracellular space | - | WP_013372566.1 | -

Subsystem: Starch metabolism